Organism: Rattus norvegicus (translated from human by orthology)
Modification: phosphorylation
Evidence: text mining, prediction, high-throughput screens or automatic expansion of pathway diagrams; not curated as such by hand; the effect may be indirect

Proteins and sites reported downstream:
- [this protein]: Ser2849 [REACH; PMID 18474624]
- Ocln: Ser491 [REACH, Sparser; PMID 28331230]
- Ptk2: Tyr576 [REACH, Sparser; PMID 28331230]; Ser722 [REACH, Sparser; PMID 28331230]
- Tp53: Ser15 [REACH; PMID 32059469]

Upstream protein: Dsp
Protein name: Desmoplakin